MapMan bin: Protein homeostasis > ubiquitin-proteasome system > 26S proteasome > 19S regulatory particle > assembly > chaperone (NAS6)
Species: Zea mays
Database: MapMan bin assignment (MapMan store resource 537)
Identifier: 19.2.5.2.3.2
Parent bin: Protein homeostasis > ubiquitin-proteasome system > 26S proteasome > 19S regulatory particle > assembly

Genes assigned to this bin (1):
- LOC100284046 (26S proteasome non-ATPase regulatory subunit 10)
